Molybdopterin biosynthesis in Schaalia turicensis ACS-279-V-Col4

Class: Cofactor biosynthesis. Proteins placed by automatic annotation (unreviewed entries).

Member: molybdopterin molybdotransferase (EC 2.10.1.1). Genes: HMPREF9241_00660 (K0YU30)
  adenylyl-molybdopterin + molybdate = Mo-molybdopterin + AMP + H(+) [RHEA:35047]
